Pathway: Two-component system - Mycoplasma tullyi
KEGG pathway mtuy02020
Organism: Mycoplasma tullyi (Prokaryotes > Bacteria > Mycoplasmatota > Mycoplasma)
The steps and any description are KEGG's general ones. This genome's genes are matched to them by orthology.
Class: Environmental Information Processing > Signal transduction

[Genes]
H3143_00190: substrate-binding domain-containing protein [K02040]
H3143_00010: ATP-binding protein [K02313]
